A KEGG organism pathway
Organism: Piezobacter thermophilus JCM 14636 (Prokaryotes > Bacteria > Alphaproteobacteria > Rhodobacterales)
The steps and any description are KEGG's general ones. This genome's genes are matched to them by orthology.
Only part of this genome's gene assignments is listed here.

Reactions
  Bromoxynil => 3,5-Dibromo-4-hydroxybenzamide. Bromoxynil + H2O <=> 3,5-Dibromo-4-hydroxybenzamide (R07780, EC 4.2.1.84). Catalysed by nitrile hydratase subunit alpha: nthA (JCM14636_08410); nitrile hydratase subunit beta: nthB (JCM14636_08400).

The pathway described above: Fluorobenzoate degradation - Piezobacter thermophilus JCM 14636
KEGG pathway pthr00364
Class: Metabolism > Xenobiotics biodegradation and metabolism
